Arginine degradation

Organism: Zea mays ver5
Source: Plant Reactome R-ZMY-1119289; GO: obsolete L-arginine catabolic process to proline via ornithine (GO:0010121)

Inferred computationally, by protein orthology, from the curated rice pathway; names of forms and residue numbers follow that pathway's proteins.

Part of: Amino acid biosynthesis

Steps, following the curated links (steps without a link are placed after those that make their inputs):

Step 1: Conversion of arginine to ornithine
H2O + L-Arg -> Urea + L-Orn
Compartment: mitochondrial matrix
Enzyme or catalyst: Zm00001eb418690, arginase activity (EC 3.5.3.1)
Where:
  L-Arg = L-argininium(1+)
  L-Orn = L-ornithinium(1+)
Next: step 2

Step 2: Conversion of ornithine to glutamate g-semialdehyde
L-Orn + 2OG -> L-Glu5S + L-Glu
Compartment: mitochondrial matrix
Enzyme or catalyst: Zm00001eb050460, L-ornithine transaminase activity (EC 2.6.1.13)
Where:
  2OG = 2-oxoglutarate(2-)
  L-Glu5S = L-glutamic 5-semialdehyde zwitterion
  L-Glu = L-glutamate(1-)

Step 3: Conversion of P5C to L-Pro
1PYR-5COOH + NAD(P)H + H+ -> L-Pro + NAD(P)+
Compartment: cytosol
Enzyme or catalyst: Zm00001eb141220, pyrroline-5-carboxylate reductase activity (EC 1.5.1.2)
Where:
  1PYR-5COOH = (S)-1-pyrroline-5-carboxylate
  L-Pro = L-proline zwitterion

Step 4: Conversion of P5C to glutamate
1PYR-5COOH + NAD+ -> NADH + H+ + L-Glu
Compartment: mitochondrial matrix
Enzyme or catalyst: Zm00001eb294160, L-glutamate gamma-semialdehyde dehydrogenase (NAD+) activity (EC 1.2.1.88)

Members (4): Zm00001eb050460, Zm00001eb141220, Zm00001eb294160, Zm00001eb418690